Hippo signaling pathway - multiple species - Cotesia glomerata
KEGG pathway cglo04392
Organism: Cotesia glomerata (Eukaryotes > Animals > Insects > Hymenoptera)
Projected from a reference pathway through KEGG orthologs, so not all of it need apply to this organism.
Only part of this genome's gene assignments is listed here.
Class: Environmental Information Processing > Signal transduction

Hippo signaling pathways control diverse aspects of cell proliferation, survival, and morphogenesis in eukaryotes. The core organization of these networks is conserved over a billion years of evolution, with related forms described in animals and fungi. In Drosophila and mammals, Hippo/MST co-operate with Mats/Mob1 and Salvador/WW45 to activate Warts/LATS, which negatively regulates Yorkie/YAP. Yorkie/YAP interact with Scalloped/TEAD to promote gene transcriptions and control organ size through the balance between cell proliferation and apoptosis. In C. elegans, WTS-1 YAP-1 EGL-44 axis is conserved and regulates thermotolerance and healthy lifespan. In S. cerevisiae, the LATS-related Dbf2 or Dbf20 kinase in complex with Mob1 controls mitotic exit and cytokinesis, and the Hippo/MST family of kinases, STE-20, modulates Tec1, the putative yeast TEAD ortholog.

[Interactions and regulation (reference wiring, genes placed by orthology)]
ds indirectly activates the complex of kibra + Mer.
ft indirectly activates the complex of kibra + Mer.
123266273 [CSNK1E] indirectly activates the complex of kibra + Mer.
kibra indirectly activates the complex of 123274245 [SAV1] + hpo.
Rassf inhibits hpo.
hpo activates wts and mats by phosphorylation.
wts inhibits yki by phosphorylation.
jub inhibits 123274245 [SAV1] and wts.
yki binds scalloped.
ds indirectly activates the complex of kibra + Mer + 123258587 [EX].
ft indirectly activates the complex of kibra + Mer + 123258587 [EX].
123266273 [CSNK1E] indirectly activates the complex of kibra + Mer + 123258587 [EX].
kibra indirectly activates the complex of 123274245 [SAV1] + hpo.
wts inhibits yki.
Pak3 indirectly activates scalloped.

[Genes]
Pak3 (123273983): p21-activated kinase 1 [K04409; EC 2.7.11.1]
hpo (123274260): serine/threonine kinase 3 [K04412]
mats (123275002): MOB kinase activator 1 [K06685]
wts (123273659): serine/threonine-protein kinase LATS1/2 [K08791; EC 2.7.11.1]
123266273: casein kinase 1, epsilon [K08960; EC 2.7.11.1]
scalloped (123272099): transcriptional enhancer factor [K09448]
Rassf (123275038): Ras association domain-containing protein 2/4 [K09851]
ds (123271071): protocadherin-16/23 [K16507]
ft (123268206): protocadherin Fat 4 [K16669]
jub (123260674): LIM domain-containing protein [K16682]
123258587: protein expanded [K16683]
Mer (123273984): merlin [K16684]
kibra (123260947): protein KIBRA [K16685]
123274245: scaffold protein salvador [K16686]
yki (123274261): transcriptional coactivator YAP1 [K16687]
